AMP biosynthesis via salvage pathway in Methylacidiphilum caldifontis

Class: Purine metabolism. Proteins placed by automatic annotation (unreviewed entries).

Sub-pathway: AMP from ADP
Step 1 of 1: adenylate kinase (EC 2.7.4.3). Genes: adk (A7Q10_03555, A0A4Y8PH76)
  AMP + ATP = 2 ADP [RHEA:12973]

Sub-pathway: AMP from adenine
Step 1 of 1: adenine phosphoribosyltransferase (EC 2.4.2.7). Genes: apt (A7Q10_00930, A0A4Y8PBJ2)
  AMP + diphosphate = 5-phospho-alpha-D-ribose 1-diphosphate + adenine [RHEA:16609]
